MapMan bin: Protein translocation > peroxisome > importomer translocation system > cargo-receptor system > component Pex7
Species: Calamus simplicifolius
Database: MapMan bin assignment (PLAZA 5.0)
Identifier: 23.4.1.1.2
Parent bin: Protein translocation > peroxisome > importomer translocation system > cargo-receptor system

Genes assigned to this bin (1):
- CALSI_Maker00027063
